# Exopolysaccharide biosynthesis - Marinomonas posidonica
KEGG pathway mpc00543
Organism: Marinomonas posidonica (Prokaryotes > Bacteria > other Gammaproteobacteria > Marinomonas)
Derived from the reference map by orthology, which does not show that the pathway is active here.
Only part of this genome's gene assignments is listed here.
Class: Metabolism > Glycan biosynthesis and metabolism

Genes:
* Mar181_0850: serine O-acetyltransferase [K00640; EC 2.3.1.30]
